Acetyl-CoA biosynthesis in Rhizobium esperanzae

Class: Metabolic intermediate biosynthesis. Proteins placed by automatic annotation (unreviewed entries).

Sub-pathway: acetyl-CoA from acetate
Step 1 of 2: acetate kinase (EC 2.7.2.1). Genes: ackA (GGE15_003159, A0A7W6UKH4), ackA (GGE15_000999, A0A7W6XVC7)
  acetate + ATP = acetyl phosphate + ADP [RHEA:11352]
